Hydrogen sulfide biosynthesis in Mycolicibacterium chubuense NBB4

Class: Sulfur metabolism. Proteins placed by automatic annotation (unreviewed entries).

Sub-pathway: sulfite from sulfate
Step 1 of 3: sulfate adenylyltransferase (EC 2.7.7.4). Genes: cysD (Mycch_3816, I4BMN5)
  sulfate + ATP + H(+) = adenosine 5'-phosphosulfate + diphosphate [RHEA:18133]
Step 1 of 3: sulfate adenylyltransferase (EC 2.7.7.4); adenylyl-sulfate kinase (EC 2.7.1.25). Genes: cysC (Mycch_3815, I4BMN4)
  sulfate + ATP + H(+) = adenosine 5'-phosphosulfate + diphosphate [RHEA:18133]
  adenosine 5'-phosphosulfate + ATP = 3'-phosphoadenylyl sulfate + ADP + H(+) [RHEA:24152]
